Terpenoid backbone biosynthesis in Paraburkholderia fungorum
Subsystem of Paraburkholderia_fungorum_MAG_04__testmultiplegenomes_RAST_fbamodel_SEED_model (TheMEMOLab/SalmonMicrobialGenomeAtlas_SMGA), a genome-scale metabolic model of Paraburkholderia fungorum. It holds 10 reactions and 8 genes.
The model file names no subsystems; reactions are grouped by the subsystem or pathway that their identifiers have in BiGG, VMH, KEGG or MetaCyc, so a group may be only a fragment of its pathway.

1. 1-Deoxy-D-xylulose-5-phosphate isomeroreductase, EC 1.1.1.267
   NADP + 2-C-methyl-D-erythritol4-phosphate <-> NADPH + H+ + 1-deoxy-D-xylulose5-phosphate  (cytosol_0)
   Genes: Paraburkholderia_fungorum_MAG_04__testmultiplegenomes.RAST.CDS.7539

2. 1-hydroxy-2-methyl-2-(E)-butenyl 4-diphosphate reductase (dmpp), EC 1.17.1.2
   NADH + H+ + 1-Hydroxy-2-methyl-2-butenyl 4-diphosphate -> H2O + NAD + DMAPP  (cytosol_0)
   Genes: Paraburkholderia_fungorum_MAG_04__testmultiplegenomes.RAST.CDS.8803 or Paraburkholderia_fungorum_MAG_04__testmultiplegenomes.RAST.CDS.8939

3. Dimethylallyl-diphosphate:isopentenyl-diphosphate, EC 2.5.1.1
   Isopentenyldiphosphate + DMAPP -> PPi + H+ + Geranyldiphosphate  (cytosol_0)
   Genes: unknown gene

4. Geranyl-diphosphate:isopentenyl-diphosphate geranyltrans-transferase, EC 2.5.1.10
   Isopentenyldiphosphate + Geranyldiphosphate -> PPi + H+ + Farnesyldiphosphate  (cytosol_0)
   Genes: Paraburkholderia_fungorum_MAG_04__testmultiplegenomes.RAST.CDS.9148

5. 2E 6E farnesyl diphosphate isopentenyl diphosphate farnesyltranstransferase adding 5 isopentenyl units, EC 2.5.1.90
   5 Isopentenyldiphosphate + Farnesyldiphosphate -> 5 PPi + 5 H+ + Farnesylfarnesylgeraniol  (cytosol_0)
   Genes: Paraburkholderia_fungorum_MAG_04__testmultiplegenomes.RAST.CDS.581

6. CTP: 2-C-Methyl-D-erythritol 4-phosphate cytidylyltransferase, EC 2.7.7.60
   CTP + 2-C-methyl-D-erythritol4-phosphate -> PPi + 4--cytidine5-diphospho-2-C-methyl-D-erythritol  (cytosol_0)
   Genes: Paraburkholderia_fungorum_MAG_04__testmultiplegenomes.RAST.CDS.1179

7. ATP 4 Cytidine 5 diphospho 2 C methyl D erythritol 2 phosphotransferase, EC 2.7.1.148
   ATP + 4--cytidine5-diphospho-2-C-methyl-D-erythritol -> ADP + H+ + 2-phospho-4--cytidine5-diphospho-2-C-methyl-D-erythritol  (cytosol_0)
   Genes: Paraburkholderia_fungorum_MAG_04__testmultiplegenomes.RAST.CDS.6314

8. 2 Phospho 4 cytidine 5 diphospho 2 C methyl D erythritol CMP lyase cyclizing, EC 4.6.1.12
   2-phospho-4--cytidine5-diphospho-2-C-methyl-D-erythritol <-> CMP + 2-C-methyl-D-erythritol2-4-cyclodiphosphate  (cytosol_0)
   Genes: Paraburkholderia_fungorum_MAG_04__testmultiplegenomes.RAST.CDS.1178

9. isopentenyl-diphosphate:NAD(P)+ oxidoreductase, EC 1.17.1.2
   NADPH + H+ + 1-Hydroxy-2-methyl-2-butenyl 4-diphosphate -> H2O + NADP + Isopentenyldiphosphate  (cytosol_0)
   Genes: Paraburkholderia_fungorum_MAG_04__testmultiplegenomes.RAST.CDS.8939 or Paraburkholderia_fungorum_MAG_04__testmultiplegenomes.RAST.CDS.8803

10. 2E 6E farnesyl diphosphate isopentenyl diphosphate cistransferase adding 8 isopentenyl units, EC 2.5.1.31
   trans,trans,cis-Geranylgeranyl diphosphate + 7 Isopentenyldiphosphate -> 7 PPi + Bactoprenyl diphosphate + 7 H+  (cytosol_0)
   Genes: unknown gene